Pathway: Fatty acid biosynthesis - Chloracidobacterium sp. MS 40/45
KEGG pathway chlo00061
Organism: Chloracidobacterium sp. MS 40/45 (Prokaryotes > Bacteria > Acidobacteriota > Chloracidobacterium)
The steps and any description are KEGG's general ones. This genome's genes are matched to them by orthology.
Class: Metabolism > Lipid metabolism

## Fatty acid biosynthesis, elongation (module M00083, complete in this genome)
(1) Acetyl-[acyl-carrier protein] + Malonyl-[acyl-carrier protein] => Acetoacetyl-[acp]. Acetyl-[acyl-carrier protein] + Malonyl-[acyl-carrier protein] <=> Acetoacetyl-[acp] + CO2 + Acyl-carrier protein (R04355, EC 2.3.1.179). Catalysed by 3-oxoacyl-[acyl-carrier-protein] synthase II: fabF (J8C02_07660), fabF (J8C02_08990).
(2) Acetoacetyl-[acp] <=> (3R)-3-Hydroxybutanoyl-[acyl-carrier protein]. (3R)-3-Hydroxybutanoyl-[acyl-carrier protein] + NADP+ <=> Acetoacetyl-[acp] + NADPH + H+ (R04533, EC 1.1.1.100). Catalysed by 3-oxoacyl-[acyl-carrier protein] reductase: J8C02_01570, J8C02_04380, fabG (J8C02_05965), J8C02_12800.
(3) (3R)-3-Hydroxybutanoyl-[acyl-carrier protein] <=> But-2-enoyl-[acyl-carrier protein]. (3R)-3-Hydroxybutanoyl-[acyl-carrier protein] <=> But-2-enoyl-[acyl-carrier protein] + H2O (R04428, EC 4.2.1.59). Catalysed by 3-hydroxyacyl-[acyl-carrier-protein] dehydratase: fabZ (J8C02_05465).
(4) But-2-enoyl-[acyl-carrier protein] <=> Butyryl-[acp]. Butyryl-[acp] + NAD+ <=> But-2-enoyl-[acyl-carrier protein] + NADH + H+ (R04429, EC 1.3.1.9). Catalysed by enoyl-[acyl-carrier protein] reductase I: J8C02_03775. Alternatively: Butyryl-[acp] + NADP+ <=> But-2-enoyl-[acyl-carrier protein] + NADPH + H+ (R04430, EC 1.3.1.10). Catalysed by enoyl-[acyl-carrier protein] reductase I: J8C02_03775.
(5) Butyryl-[acp] + Malonyl-[acyl-carrier protein] => 3-Oxohexanoyl-[acp]. Butyryl-[acp] + Malonyl-[acyl-carrier protein] <=> 3-Oxohexanoyl-[acp] + CO2 + Acyl-carrier protein (R04952, EC 2.3.1.179). Catalysed by 3-oxoacyl-[acyl-carrier-protein] synthase II: fabF.
(6) 3-Oxohexanoyl-[acp] <=> (3R)-3-Hydroxyhexanoyl-[acyl-carrier protein]. (3R)-3-Hydroxyhexanoyl-[acyl-carrier protein] + NADP+ <=> 3-Oxohexanoyl-[acp] + NADPH + H+ (R04953, EC 1.1.1.100). Catalysed by 3-oxoacyl-[acyl-carrier protein] reductase: J8C02_01570, J8C02_04380, fabG, J8C02_12800.
(7) (3R)-3-Hydroxyhexanoyl-[acyl-carrier protein] <=> trans-Hex-2-enoyl-[acp]. (3R)-3-Hydroxyhexanoyl-[acyl-carrier protein] <=> trans-Hex-2-enoyl-[acp] + H2O (R04954, EC 4.2.1.59). Catalysed by 3-hydroxyacyl-[acyl-carrier-protein] dehydratase: fabZ.
(8) trans-Hex-2-enoyl-[acp] <=> Hexanoyl-[acp]. Hexanoyl-[acp] + NAD+ <=> trans-Hex-2-enoyl-[acp] + NADH + H+ (R04955, EC 1.3.1.9). Catalysed by enoyl-[acyl-carrier protein] reductase I: J8C02_03775. Alternatively: Hexanoyl-[acp] + NADP+ <=> trans-Hex-2-enoyl-[acp] + NADPH + H+ (R04956, EC 1.3.1.10). Catalysed by enoyl-[acyl-carrier protein] reductase I: J8C02_03775.
(9) Hexanoyl-[acp] + Malonyl-[acyl-carrier protein] => 3-Oxooctanoyl-[acp]. Hexanoyl-[acp] + Malonyl-[acyl-carrier protein] <=> 3-Oxooctanoyl-[acp] + CO2 + Acyl-carrier protein (R04957, EC 2.3.1.179). Catalysed by 3-oxoacyl-[acyl-carrier-protein] synthase II: fabF.
(10) 3-Oxooctanoyl-[acp] <=> (3R)-3-Hydroxyoctanoyl-[acyl-carrier protein]. (3R)-3-Hydroxyoctanoyl-[acyl-carrier protein] + NADP+ <=> 3-Oxooctanoyl-[acp] + NADPH + H+ (R04536, EC 1.1.1.100). Catalysed by 3-oxoacyl-[acyl-carrier protein] reductase: J8C02_01570, J8C02_04380, fabG, J8C02_12800.
(11) (3R)-3-Hydroxyoctanoyl-[acyl-carrier protein] <=> trans-Oct-2-enoyl-[acp]. (3R)-3-Hydroxyoctanoyl-[acyl-carrier protein] <=> trans-Oct-2-enoyl-[acp] + H2O (R04537, EC 4.2.1.59). Catalysed by 3-hydroxyacyl-[acyl-carrier-protein] dehydratase: fabZ.
(12) trans-Oct-2-enoyl-[acp] <=> Octanoyl-[acp]. Octanoyl-[acp] + NAD+ <=> trans-Oct-2-enoyl-[acp] + NADH + H+ (R04958, EC 1.3.1.9). Catalysed by enoyl-[acyl-carrier protein] reductase I: J8C02_03775. Alternatively: Octanoyl-[acp] + NADP+ <=> trans-Oct-2-enoyl-[acp] + NADPH + H+ (R04959, EC 1.3.1.10). Catalysed by enoyl-[acyl-carrier protein] reductase I: J8C02_03775.
(13) Octanoyl-[acp] + Malonyl-[acyl-carrier protein] => 3-Oxodecanoyl-[acp]. Octanoyl-[acp] + Malonyl-[acyl-carrier protein] <=> 3-Oxodecanoyl-[acp] + CO2 + Acyl-carrier protein (R04960, EC 2.3.1.179). Catalysed by 3-oxoacyl-[acyl-carrier-protein] synthase II: fabF.
(14) 3-Oxodecanoyl-[acp] <=> (3R)-3-Hydroxydecanoyl-[acyl-carrier protein]. (3R)-3-Hydroxydecanoyl-[acyl-carrier protein] + NADP+ <=> 3-Oxodecanoyl-[acp] + NADPH (R04534, EC 1.1.1.100). Catalysed by 3-oxoacyl-[acyl-carrier protein] reductase: J8C02_01570, J8C02_04380, fabG, J8C02_12800.
(15) (3R)-3-Hydroxydecanoyl-[acyl-carrier protein] <=> trans-Dec-2-enoyl-[acp]. (3R)-3-Hydroxydecanoyl-[acyl-carrier protein] <=> trans-Dec-2-enoyl-[acp] + H2O (R04535, EC 4.2.1.59). Catalysed by 3-hydroxyacyl-[acyl-carrier-protein] dehydratase: fabZ.
(16) trans-Dec-2-enoyl-[acp] <=> Decanoyl-[acp]. Decanoyl-[acp] + NAD+ <=> trans-Dec-2-enoyl-[acp] + NADH + H+ (R04961, EC 1.3.1.9). Catalysed by enoyl-[acyl-carrier protein] reductase I: J8C02_03775. Alternatively: Decanoyl-[acp] + NADP+ <=> trans-Dec-2-enoyl-[acp] + NADPH + H+ (R04962, EC 1.3.1.10). Catalysed by enoyl-[acyl-carrier protein] reductase I: J8C02_03775.
(17) Decanoyl-[acp] + Malonyl-[acyl-carrier protein] => 3-Oxododecanoyl-[acp]. Decanoyl-[acp] + Malonyl-[acyl-carrier protein] <=> 3-Oxododecanoyl-[acp] + CO2 + Acyl-carrier protein (R04963, EC 2.3.1.179). Catalysed by 3-oxoacyl-[acyl-carrier-protein] synthase II: fabF.
(18) 3-Oxododecanoyl-[acp] <=> (3R)-3-Hydroxydodecanoyl-[acyl-carrier protein]. (3R)-3-Hydroxydodecanoyl-[acyl-carrier protein] + NADP+ <=> 3-Oxododecanoyl-[acp] + NADPH + H+ (R04964, EC 1.1.1.100). Catalysed by 3-oxoacyl-[acyl-carrier protein] reductase: J8C02_01570, J8C02_04380, fabG, J8C02_12800.
(19) (3R)-3-Hydroxydodecanoyl-[acyl-carrier protein] <=> trans-Dodec-2-enoyl-[acp]. (3R)-3-Hydroxydodecanoyl-[acyl-carrier protein] <=> trans-Dodec-2-enoyl-[acp] + H2O (R04965, EC 4.2.1.59). Catalysed by 3-hydroxyacyl-[acyl-carrier-protein] dehydratase: fabZ.
(20) trans-Dodec-2-enoyl-[acp] <=> Dodecanoyl-[acyl-carrier protein]. Dodecanoyl-[acyl-carrier protein] + NAD+ <=> trans-Dodec-2-enoyl-[acp] + NADH + H+ (R04724, EC 1.3.1.9). Catalysed by enoyl-[acyl-carrier protein] reductase I: J8C02_03775. Alternatively: Dodecanoyl-[acyl-carrier protein] + NADP+ <=> trans-Dodec-2-enoyl-[acp] + NADPH + H+ (R04725, EC 1.3.1.10). Catalysed by enoyl-[acyl-carrier protein] reductase I: J8C02_03775.
(21) Dodecanoyl-[acyl-carrier protein] + Malonyl-[acyl-carrier protein] => 3-Oxotetradecanoyl-[acp]. Dodecanoyl-[acyl-carrier protein] + Malonyl-[acyl-carrier protein] <=> 3-Oxotetradecanoyl-[acp] + CO2 + Acyl-carrier protein (R04726, EC 2.3.1.179). Catalysed by 3-oxoacyl-[acyl-carrier-protein] synthase II: fabF.
(22) 3-Oxotetradecanoyl-[acp] <=> (3R)-3-Hydroxytetradecanoyl-[acyl-carrier protein]. (3R)-3-Hydroxytetradecanoyl-[acyl-carrier protein] + NADP+ <=> 3-Oxotetradecanoyl-[acp] + NADPH + H+ (R04566, EC 1.1.1.100). Catalysed by 3-oxoacyl-[acyl-carrier protein] reductase: J8C02_01570, J8C02_04380, fabG, J8C02_12800.
(23) (3R)-3-Hydroxytetradecanoyl-[acyl-carrier protein] <=> trans-Tetradec-2-enoyl-[acp]. (3R)-3-Hydroxytetradecanoyl-[acyl-carrier protein] <=> trans-Tetradec-2-enoyl-[acp] + H2O (R04568, EC 4.2.1.59). Catalysed by 3-hydroxyacyl-[acyl-carrier-protein] dehydratase: fabZ.
(24) trans-Tetradec-2-enoyl-[acp] <=> Tetradecanoyl-[acp]. Tetradecanoyl-[acp] + NAD+ <=> trans-Tetradec-2-enoyl-[acp] + NADH + H+ (R04966, EC 1.3.1.9). Catalysed by enoyl-[acyl-carrier protein] reductase I: J8C02_03775. Alternatively: Tetradecanoyl-[acp] + NADP+ <=> trans-Tetradec-2-enoyl-[acp] + NADPH + H+ (R04967, EC 1.3.1.10). Catalysed by enoyl-[acyl-carrier protein] reductase I: J8C02_03775.
(25) Tetradecanoyl-[acp] + Malonyl-[acyl-carrier protein] => 3-Oxohexadecanoyl-[acp]. Tetradecanoyl-[acp] + Malonyl-[acyl-carrier protein] <=> 3-Oxohexadecanoyl-[acp] + CO2 + Acyl-carrier protein (R04968, EC 2.3.1.179). Catalysed by 3-oxoacyl-[acyl-carrier-protein] synthase II: fabF.
(26) 3-Oxohexadecanoyl-[acp] <=> (3R)-3-Hydroxypalmitoyl-[acyl-carrier protein]. (3R)-3-Hydroxypalmitoyl-[acyl-carrier protein] + NADP+ <=> 3-Oxohexadecanoyl-[acp] + NADPH + H+ (R04543, EC 1.1.1.100). Catalysed by 3-oxoacyl-[acyl-carrier protein] reductase: J8C02_01570, J8C02_04380, fabG, J8C02_12800.
(27) (3R)-3-Hydroxypalmitoyl-[acyl-carrier protein] <=> trans-Hexadec-2-enoyl-[acp]. (3R)-3-Hydroxypalmitoyl-[acyl-carrier protein] <=> trans-Hexadec-2-enoyl-[acp] + H2O (R04544, EC 4.2.1.59). Catalysed by 3-hydroxyacyl-[acyl-carrier-protein] dehydratase: fabZ.
(28) trans-Hexadec-2-enoyl-[acp] <=> Hexadecanoyl-[acp]. Hexadecanoyl-[acp] + NAD+ <=> trans-Hexadec-2-enoyl-[acp] + NADH + H+ (R04969, EC 1.3.1.9). Catalysed by enoyl-[acyl-carrier protein] reductase I: J8C02_03775. Alternatively: Hexadecanoyl-[acp] + NADP+ <=> trans-Hexadec-2-enoyl-[acp] + NADPH + H+ (R04970, EC 1.3.1.10). Catalysed by enoyl-[acyl-carrier protein] reductase I: J8C02_03775.

## Fatty acid biosynthesis, initiation (module M00082, complete in this genome)
(1) Acetyl-CoA <=> Malonyl-CoA. ATP + Acetyl-CoA + HCO3- <=> ADP + Orthophosphate + Malonyl-CoA (R00742, EC 6.4.1.2). Catalysed by acetyl-CoA carboxylase, biotin carboxylase subunit: accC (J8C02_07200); acetyl-CoA carboxylase carboxyl transferase subunit alpha: J8C02_01430; acetyl-CoA carboxylase carboxyl transferase subunit beta: J8C02_02530; acetyl-CoA carboxylase biotin carboxyl carrier protein: accB (J8C02_07205).
(2) Malonyl-CoA => Malonyl-[acyl-carrier protein]. Malonyl-CoA + Acyl-carrier protein <=> CoA + Malonyl-[acyl-carrier protein] (R01626, EC 2.3.1.39). Catalysed by [acyl-carrier-protein] S-malonyltransferase: fabD (J8C02_09765).
(3) From the substrate of step 1: Acetyl-CoA => Acetyl-[acyl-carrier protein]. Reaction R01624. No gene is listed for this step.
(4) Acetyl-[acyl-carrier protein] + Malonyl-[acyl-carrier protein] => Acetoacetyl-[acp]. Reaction R04355 (fabF), as in step 1 of module M00083.
- Alternative to steps 3-4: Acetyl-CoA + Malonyl-[acyl-carrier protein] => Acetoacetyl-[acp]. Acetyl-CoA + Malonyl-[acyl-carrier protein] <=> Acetoacetyl-[acp] + CoA + CO2 (R10707, EC 2.3.1.180). Catalysed by 3-oxoacyl-[acyl-carrier-protein] synthase III: J8C02_13990, J8C02_08050.

## Further reactions
- Hexadecanoic acid => Palmitoyl-CoA. ATP + Hexadecanoic acid + CoA <=> AMP + Palmitoyl-CoA + Diphosphate (R01280, EC 6.2.1.3). Catalysed by long-chain-fatty-acid---CoA ligase: J8C02_07145, J8C02_12345.
- Acyl-[acyl-carrier protein] + Malonyl-[acyl-carrier protein] => 3-Oxoacyl-[acyl-carrier protein]. Acyl-[acyl-carrier protein] + Malonyl-[acyl-carrier protein] <=> 3-Oxoacyl-[acyl-carrier protein] + CO2 + Acyl-carrier protein (R02768, EC 2.3.1.179). Catalysed by 3-oxoacyl-[acyl-carrier-protein] synthase II: fabF.
- 3-Oxoacyl-[acyl-carrier protein] <=> (3R)-3-Hydroxyacyl-[acyl-carrier protein]. (3R)-3-Hydroxyacyl-[acyl-carrier protein] + NADP+ <=> 3-Oxoacyl-[acyl-carrier protein] + NADPH + H+ (R02767, EC 1.1.1.100). Catalysed by 3-oxoacyl-[acyl-carrier protein] reductase: J8C02_01570, J8C02_04380, fabG, J8C02_12800.
- (3R)-3-Hydroxyacyl-[acyl-carrier protein] <=> trans-2,3-Dehydroacyl-[acyl-carrier protein]. (3R)-3-Hydroxyacyl-[acyl-carrier protein] <=> trans-2,3-Dehydroacyl-[acyl-carrier protein] + H2O (R10208, EC 4.2.1.59). Catalysed by 3-hydroxyacyl-[acyl-carrier-protein] dehydratase: fabZ.
- trans-2,3-Dehydroacyl-[acyl-carrier protein] <=> Acyl-[acyl-carrier protein]. Acyl-[acyl-carrier protein] + NAD+ <=> trans-2,3-Dehydroacyl-[acyl-carrier protein] + NADH + H+ (R01403, EC 1.3.1.9). Catalysed by enoyl-[acyl-carrier protein] reductase I: J8C02_03775.
- trans-2,3-Dehydroacyl-[acyl-carrier protein] <=> Acyl-[acyl-carrier protein]. Acyl-[acyl-carrier protein] + NADP+ <=> trans-2,3-Dehydroacyl-[acyl-carrier protein] + NADPH + H+ (R01404, EC 1.3.1.10). Catalysed by enoyl-[acyl-carrier protein] reductase I: J8C02_03775.
- Hexadecanoyl-[acp] + Malonyl-[acyl-carrier protein] => 3-Oxostearoyl-[acp]. Hexadecanoyl-[acp] + Malonyl-[acyl-carrier protein] <=> 3-Oxostearoyl-[acp] + Acyl-carrier protein + CO2 (R07762, EC 2.3.1.179). Catalysed by 3-oxoacyl-[acyl-carrier-protein] synthase II: fabF.
- 3-Oxostearoyl-[acp] <=> (3R)-3-Hydroxyoctadecanoyl-[acyl-carrier protein]. 3-Oxostearoyl-[acp] + NADPH + H+ <=> (3R)-3-Hydroxyoctadecanoyl-[acyl-carrier protein] + NADP+ (R07763, EC 1.1.1.100). Catalysed by 3-oxoacyl-[acyl-carrier protein] reductase: J8C02_01570, J8C02_04380, fabG, J8C02_12800.
- (3R)-3-Hydroxyoctadecanoyl-[acyl-carrier protein] <=> (2E)-Octadecenoyl-[acp]. (3R)-3-Hydroxyoctadecanoyl-[acyl-carrier protein] <=> (2E)-Octadecenoyl-[acp] + H2O (R07764, EC 2.3.1.-, 4.2.1.-). Catalysed by 3-hydroxyacyl-[acyl-carrier-protein] dehydratase: fabZ.
- (2E)-Octadecenoyl-[acp] <=> Octadecanoyl-[acyl-carrier protein]. (2E)-Octadecenoyl-[acp] + NADH + H+ <=> Octadecanoyl-[acyl-carrier protein] + NAD+ (R07765, EC 1.3.1.9). Catalysed by enoyl-[acyl-carrier protein] reductase I: J8C02_03775.
- Long-chain fatty acid => Long-chain acyl-CoA. ATP + Long-chain fatty acid + CoA <=> AMP + Diphosphate + Long-chain acyl-CoA (R00390, EC 6.2.1.3). Catalysed by long-chain-fatty-acid---CoA ligase: J8C02_07145, J8C02_12345.

## Other genes on the map
- J8C02_07665: acyl carrier protein [K02078]

## Modules complete in this genome
- beta-Oxidation, acyl-CoA synthesis (M00086)
- Fatty acid biosynthesis, initiation (M00082)
- Fatty acid biosynthesis, elongation (M00083)
